Organism: Nitratireductor mangrovi. Proteins placed by automatic annotation (unreviewed entries).

Sub-pathway: 7,8-dihydroneopterin triphosphate from GTP
Step 1 of 1: GTP cyclohydrolase I (EC 3.5.4.16). Genes: folE (FQ775_01705, A0A5B8KUG6), folE (FQ775_03960, A0A5B8KVC4), FQ775_07520 (A0A5B8L5F1)
  GTP + H2O = 7,8-dihydroneopterin 3'-triphosphate + formate + H(+) [RHEA:17473]

Pathway: 7,8-dihydroneopterin triphosphate biosynthesis (cofactor biosynthesis) in Nitratireductor mangrovi.
